Pathway: Protein export - Paramicrobacterium chengjingii
KEGG pathway mchn03060
Organism: Paramicrobacterium chengjingii (Prokaryotes > Bacteria > Actinomycetota > Paramicrobacterium)
Genes are placed on KEGG's reference pathway by orthology. The organism may not use every step.
Class: Genetic Information Processing > Folding, sorting and degradation

The protein export is the active transport of proteins from the cytoplasm to the exterior of the cell, or to the periplasmic compartment in Gram-negative bacteria. The sec dependent pathway is the general protein export system that transports newly synthesized proteins into or across the cell membrane. The translocation channel is formed from a conserved trimeric membrane protein complex, called the Sec61/SecY complex. The twin-arginine translocation (Tat) pathway is another protein transport system that transports folded proteins in bacteria, archaea, and chloroplasts. Many Tat systems comprise three functionally different membrane proteins, TatA, TatB, and TatC, but TatA and TatE seem to have overlapping functions, with TatA having by far the more important role.

Genes
secY (HCR76_03490): preprotein translocase subunit SecY [K03076]
secE (HCR76_02860): preprotein translocase subunit SecE [K03073]
secG (HCR76_08005): preprotein translocase subunit SecG [K03075]
secD (HCR76_08370): protein translocase subunit SecD [K03072]
secF (HCR76_08365): protein translocase subunit SecF [K03074]
yajC (HCR76_08375): preprotein translocase subunit YajC [K03210]
HCR76_01265: YidC/Oxa1 family membrane protein insertase [K03217]
yidC (HCR76_17455): membrane protein insertase YidC [K03217]
secA (HCR76_10620): preprotein translocase subunit SecA [K03070; EC 7.4.2.8]
ffh (HCR76_07140): signal recognition particle protein [K03106; EC 3.6.5.4]
ffs (HCR76_11925): signal recognition particle sRNA small type [K01983]
ftsY (HCR76_07120): signal recognition particle-docking protein FtsY [K03110]
HCR76_14465: ArsA family ATPase [K01551; EC 7.3.2.7, 7.3.-.-]
tatA (HCR76_03965): twin-arginine translocase TatA/TatE family subunit [K03116]
tatA (HCR76_07780): Sec-independent protein translocase subunit TatA [K03116]
HCR76_06230: Sec-independent protein translocase TatB [K03117]
tatC (HCR76_07775): twin-arginine translocase subunit TatC [K03118]
lepB (HCR76_07185): signal peptidase I [K03100; EC 3.4.21.89]
lepB (HCR76_11570): signal peptidase I [K03100; EC 3.4.21.89]
lspA (HCR76_07580): signal peptidase II [K03101; EC 3.4.23.36]
HCR76_11780: signal peptidase I [K13280; EC 3.4.21.89]
HCR76_12670: signal peptidase I [K13280; EC 3.4.21.89]
HCR76_12680: hypothetical protein [K13280; EC 3.4.21.89]
